Isopentenyl diphosphate biosynthesis via DXP pathway in Bradyrhizobium sacchari

Class: Isoprenoid biosynthesis. Proteins placed by automatic annotation (unreviewed entries).

Sub-pathway: isopentenyl diphosphate from 1-deoxy-D-xylulose 5-phosphate
Step 1 of 6: 1-deoxy-D-xylulose-5-phosphate reductoisomerase (EC 1.1.1.267). Genes: dxr (FBZ95_103915, A0A560K6U4)
  2-C-methyl-D-erythritol 4-phosphate + NADP(+) = 1-deoxy-D-xylulose 5-phosphate + NADPH + H(+) [RHEA:13717]
Step 3 of 6: 4-(cytidine 5'-diphospho)-2-C-methyl-D-erythritol kinase (EC 2.7.1.148). Genes: ispE (FBZ95_10854, A0A560JG90)
  4-CDP-2-C-methyl-D-erythritol + ATP = 4-CDP-2-C-methyl-D-erythritol 2-phosphate + ADP + H(+) [RHEA:18437]
Step 4 of 6: 2-C-methyl-D-erythritol 2,4-cyclodiphosphate synthase (EC 4.6.1.12); 2-C-methyl-D-erythritol 4-phosphate cytidylyltransferase (EC 2.7.7.60). Genes: ispDF (FBZ95_101204, A0A560J5W9)
  4-CDP-2-C-methyl-D-erythritol 2-phosphate = 2-C-methyl-D-erythritol 2,4-cyclic diphosphate + CMP [RHEA:23864]
  2-C-methyl-D-erythritol 4-phosphate + CTP + H(+) = 4-CDP-2-C-methyl-D-erythritol + diphosphate [RHEA:13429]
Step 5 of 6: (E)-4-hydroxy-3-methylbut-2-enyl-diphosphate synthase (flavodoxin) (EC 1.17.7.3). Genes: ispG (FBZ95_102633, A0A560KDR8)
  (2E)-4-hydroxy-3-methylbut-2-enyl diphosphate + oxidized [flavodoxin] + H2O + 2 H(+) = 2-C-methyl-D-erythritol 2,4-cyclic diphosphate + reduced [flavodoxin] [RHEA:43604]
Step 6 of 6: 4-hydroxy-3-methylbut-2-enyl diphosphate reductase (EC 1.17.7.4). Genes: ispH (FBZ95_107451, A0A560JJU1), ispH (FBZ95_104853, A0A560K7M0)
  dimethylallyl diphosphate + 2 oxidized [2Fe-2S]-[ferredoxin] + H2O = (2E)-4-hydroxy-3-methylbut-2-enyl diphosphate + 2 reduced [2Fe-2S]-[ferredoxin] + 2 H(+) [RHEA:24825]
  isopentenyl diphosphate + 2 oxidized [2Fe-2S]-[ferredoxin] + H2O = (2E)-4-hydroxy-3-methylbut-2-enyl diphosphate + 2 reduced [2Fe-2S]-[ferredoxin] + 2 H(+) [RHEA:24488]
